A KEGG organism pathway
Organism: Thalassospira tepidiphila (Prokaryotes > Bacteria > Alphaproteobacteria > Thalassospira)
The steps and any description are KEGG's general ones. This genome's genes are matched to them by orthology.
Only part of this genome's gene assignments is listed here.

Genes:
htpG (MACH01_05940): molecular chaperone HtpG [K04079]

Name of this pathway: Protein processing in endoplasmic reticulum - Thalassospira tepidiphila
KEGG pathway ttb04141
Class: Genetic Information Processing > Folding, sorting and degradation

The endoplasmic reticulum (ER) is a subcellular organelle where proteins are folded with the help of lumenal chaperones. Newly synthesized peptides enter the ER via the sec61 pore and are glycosylated. Correctly folded proteins are packaged into transport vesicles that shuttle them to the Golgi complex. Misfolded proteins are retained within the ER lumen in complex with molecular chaperones. Proteins that are terminally misfolded bind to BiP and are directed toward degradation through the proteasome in a process called ER-associated degradation (ERAD). Accumulation of misfolded proteins in the ER causes ER stress and activates a signaling pathway called the unfolded protein response (UPR). In certain severe situations, however, the protective mechanisms activated by the UPR are not sufficient to restore normal ER function and cells die by apoptosis.
